Glycolysis / Gluconeogenesis - Collimonas pratensis
KEGG pathway cpra00010
Organism: Collimonas pratensis (Prokaryotes > Bacteria > Betaproteobacteria > Collimonas)
The steps and any description are KEGG's general ones. This genome's genes are matched to them by orthology.
Class: Metabolism > Carbohydrate metabolism

Glycolysis is the process of converting glucose into pyruvate and generating small amounts of ATP (energy) and NADH (reducing power). It is a central pathway that produces important precursor metabolites: six-carbon compounds of glucose-6P and fructose-6P and three-carbon compounds of glycerone-P, glyceraldehyde-3P, glycerate-3P, phosphoenolpyruvate, and pyruvate. Acetyl-CoA, another important precursor metabolite, is produced by oxidative decarboxylation of pyruvate. When the enzyme genes of this pathway are examined in completely sequenced genomes, the reaction steps of three-carbon compounds from glycerone-P to pyruvate form a conserved core module, which is found in almost all organisms and which sometimes contains operon structures in bacterial genomes. Gluconeogenesis is a synthesis pathway of glucose from noncarbohydrate precursors. It is essentially a reversal of glycolysis with minor variations of alternative paths.

Glycolysis (Embden-Meyerhof pathway), glucose => pyruvate (module M00001, complete in this genome)
1) alpha-D-Glucose => alpha-D-Glucose 6-phosphate. ATP + alpha-D-Glucose <=> ADP + alpha-D-Glucose 6-phosphate (R01786, EC 2.7.1.2). Catalysed by glucokinase: glk (CPter91_3528).
2) alpha-D-Glucose 6-phosphate <=> D-Fructose 6-phosphate (R13199, EC 5.3.1.9). Catalysed by glucose-6-phosphate isomerase: CPter91_3521.
3) D-Fructose 6-phosphate => D-Fructose 1,6-bisphosphate. ATP + D-Fructose 6-phosphate <=> ADP + D-Fructose 1,6-bisphosphate (R00756, EC 2.7.1.11). Catalysed by ATP-dependent phosphofructokinase / diphosphate-dependent phosphofructokinase: CPter91_3321.
4) D-Fructose 1,6-bisphosphate <=> Glycerone phosphate + D-Glyceraldehyde 3-phosphate (R01068, EC 4.1.2.13). Catalysed by fructose-bisphosphate aldolase, class I: fbab (CPter91_3322); fructose-bisphosphate aldolase, class II: fba (CPter91_4642).
5) Glycerone phosphate <=> D-Glyceraldehyde 3-phosphate. D-Glyceraldehyde 3-phosphate <=> Glycerone phosphate (R01015, EC 5.3.1.1). Catalysed by triosephosphate isomerase (TIM): tpiA (CPter91_2078).
6) D-Glyceraldehyde 3-phosphate <=> 3-Phospho-D-glyceroyl phosphate. D-Glyceraldehyde 3-phosphate + Orthophosphate + NAD+ <=> 3-Phospho-D-glyceroyl phosphate + NADH + H+ (R01061, EC 1.2.1.12). Catalysed by glyceraldehyde 3-phosphate dehydrogenase (phosphorylating): gap (CPter91_1219).
7) 3-Phospho-D-glyceroyl phosphate <=> 3-Phospho-D-glycerate. ATP + 3-Phospho-D-glycerate <=> ADP + 3-Phospho-D-glyceroyl phosphate (R01512, EC 2.7.2.3). Catalysed by phosphoglycerate kinase: CPter91_4646.
8) 3-Phospho-D-glycerate <=> 2-Phospho-D-glycerate. 2-Phospho-D-glycerate <=> 3-Phospho-D-glycerate (R01518, EC 5.4.2.11). Catalysed by 2,3-bisphosphoglycerate-dependent phosphoglycerate mutase: gpmA (CPter91_5052); 2,3-bisphosphoglycerate-dependent phosphoglycerate mutase: CPter91_4929.
9) 2-Phospho-D-glycerate <=> Phosphoenolpyruvate. 2-Phospho-D-glycerate <=> Phosphoenolpyruvate + H2O (R00658, EC 4.2.1.11). Catalysed by enolase 1/2/3: eno (CPter91_3790).
10) Phosphoenolpyruvate => Pyruvate. ATP + Pyruvate <=> ADP + Phosphoenolpyruvate (R00200, EC 2.7.1.40). Catalysed by pyruvate kinase: pyk (CPter91_4283), pyk (CPter91_4644).

Gluconeogenesis, oxaloacetate => fructose-6P (module M00003, complete in this genome)
1) Oxaloacetate => Phosphoenolpyruvate. GTP + Oxaloacetate <=> GDP + Phosphoenolpyruvate + CO2 (R00431, EC 4.1.1.32). Catalysed by phosphoenolpyruvate carboxykinase (GTP): CPter91_5506. Alternatively: ITP + Oxaloacetate <=> IDP + Phosphoenolpyruvate + CO2 (R00726, EC 4.1.1.32). Catalysed by phosphoenolpyruvate carboxykinase (GTP): CPter91_5506.
2) Phosphoenolpyruvate <=> 2-Phospho-D-glycerate. Reaction R00658 (eno), as in step 9 of module M00001.
3) 2-Phospho-D-glycerate <=> 3-Phospho-D-glycerate. Reaction R01518 (gpmA, CPter91_4929), as in step 8 of module M00001.
4) 3-Phospho-D-glycerate <=> 3-Phospho-D-glyceroyl phosphate. Reaction R01512 (CPter91_4646), as in step 7 of module M00001.
5) 3-Phospho-D-glyceroyl phosphate <=> D-Glyceraldehyde 3-phosphate. Reaction R01061 (gap), as in step 6 of module M00001.
6) D-Glyceraldehyde 3-phosphate <=> Glycerone phosphate. Reaction R01015 (tpiA), as in step 5 of module M00001.
7) Glycerone phosphate + D-Glyceraldehyde 3-phosphate <=> D-Fructose 1,6-bisphosphate. Reaction R01068 (fbab, fba), as in step 4 of module M00001.
8) D-Fructose 1,6-bisphosphate => D-Fructose 6-phosphate. D-Fructose 1,6-bisphosphate + H2O <=> D-Fructose 6-phosphate + Orthophosphate (R00762, EC 3.1.3.11). Catalysed by fructose-1,6-bisphosphatase I: CPter91_1162.

Pyruvate oxidation, pyruvate => acetyl-CoA (module M00307, complete in this genome)
1) Pyruvate + Thiamin diphosphate => 2-(alpha-Hydroxyethyl)thiamine diphosphate. Pyruvate + Thiamin diphosphate <=> 2-(alpha-Hydroxyethyl)thiamine diphosphate + CO2 (R00014, EC 1.2.4.1). Catalysed by pyruvate dehydrogenase E1 component: aceE (CPter91_4386).
2) 2-(alpha-Hydroxyethyl)thiamine diphosphate + Enzyme N6-(lipoyl)lysine <=> [Dihydrolipoyllysine-residue acetyltransferase] S-acetyldihydrolipoyllysine + Thiamin diphosphate (R03270, EC 1.2.4.1). Catalysed by pyruvate dehydrogenase E1 component: aceE.
3) [Dihydrolipoyllysine-residue acetyltransferase] S-acetyldihydrolipoyllysine <=> Acetyl-CoA + Enzyme N6-(dihydrolipoyl)lysine. Acetyl-CoA + Enzyme N6-(dihydrolipoyl)lysine <=> CoA + [Dihydrolipoyllysine-residue acetyltransferase] S-acetyldihydrolipoyllysine (R02569, EC 2.3.1.12). Catalysed by pyruvate dehydrogenase E2 component (dihydrolipoyllysine-residue acetyltransferase): aceF (CPter91_4385).
Alternative to steps 1-3: Pyruvate => Acetyl-CoA. Pyruvate + CoA + NAD+ <=> Acetyl-CoA + CO2 + NADH + H+ (R00209, EC 1.2.1.104). Catalysed by pyruvate dehydrogenase E1 component: aceE; dihydrolipoyl dehydrogenase: lpdA (CPter91_2296), lpdA (CPter91_4383); pyruvate dehydrogenase E2 component (dihydrolipoyllysine-residue acetyltransferase): aceF.
4) Enzyme N6-(dihydrolipoyl)lysine <=> Enzyme N6-(lipoyl)lysine. Enzyme N6-(dihydrolipoyl)lysine + NAD+ <=> Enzyme N6-(lipoyl)lysine + NADH + H+ (R07618, EC 1.8.1.4). Catalysed by dihydrolipoyl dehydrogenase: lpdA.

Further reactions
alpha-D-Glucose <=> beta-D-Glucose (R01602, EC 5.1.3.3). Catalysed by aldose 1-epimerase: CPter91_1333.
beta-D-Glucose => beta-D-Glucose 6-phosphate. ATP + beta-D-Glucose <=> ADP + beta-D-Glucose 6-phosphate (R01600, EC 2.7.1.2). Catalysed by glucokinase: glk.
alpha-D-Glucose 6-phosphate <=> beta-D-Glucose 6-phosphate (R02739, EC 5.1.3.15, 5.3.1.9). Catalysed by glucose-6-phosphate 1-epimerase: CPter91_5112; glucose-6-phosphate isomerase: CPter91_3521.
alpha-D-Glucose 6-phosphate <=> beta-D-Fructose 6-phosphate (R02740, EC 5.3.1.9). Catalysed by glucose-6-phosphate isomerase: CPter91_3521.
D-Fructose 6-phosphate <=> D-Fructose 1,6-bisphosphate. Diphosphate + D-Fructose 6-phosphate <=> Orthophosphate + D-Fructose 1,6-bisphosphate (R00764, EC 2.7.1.90). Catalysed by ATP-dependent phosphofructokinase / diphosphate-dependent phosphofructokinase: CPter91_3321.
Pyruvate <=> Phosphoenolpyruvate. ATP + Pyruvate + H2O <=> AMP + Phosphoenolpyruvate + Orthophosphate (R00199, EC 2.7.9.2). Catalysed by pyruvate, water dikinase: ppsA (CPter91_3675).
Acetate => Acetyl-CoA. ATP + Acetate + CoA <=> AMP + Diphosphate + Acetyl-CoA (R00235, EC 6.2.1.1). Catalysed by acetyl-CoA synthetase: CPter91_1450, acs (CPter91_4119).
Acetaldehyde <=> Acetate. Acetaldehyde + NAD+ + H2O <=> Acetate + NADH + H+ (R00710, EC 1.2.1.3). Catalysed by aldehyde dehydrogenase (NAD+): CPter91_0027, CPter91_0400.
Ethanol <=> Acetaldehyde. Ethanol + NADP+ <=> Acetaldehyde + NADPH + H+ (R00746, EC 1.1.1.2). Catalysed by alcohol dehydrogenase (NADP+): CPter91_3730.
Ethanol <=> Acetaldehyde. Ethanol + NAD+ <=> Acetaldehyde + NADH + H+ (R00754, EC 1.1.1.1). Catalysed by S-(hydroxymethyl)glutathione dehydrogenase / alcohol dehydrogenase: CPter91_3157.
D-Glucose 1-phosphate <=> alpha-D-Glucose 6-phosphate (R00959, EC 5.4.2.2). Catalysed by phosphoglucomutase: pgm (CPter91_2223); phosphomannomutase / phosphoglucomutase: CPter91_0953, CPter91_1880.

Modules complete in this genome
Glycolysis, core module involving three-carbon compounds (M00002)
Gluconeogenesis, oxaloacetate => fructose-6P (M00003)
Glycolysis (Embden-Meyerhof pathway), glucose => pyruvate (M00001)
Pyruvate oxidation, pyruvate => acetyl-CoA (M00307)
